Tetrahydrofolate interconversion in Borrelia coriaceae ATCC 43381

Class: One-carbon metabolism. Proteins placed by automatic annotation (unreviewed entries).

Member: glycine hydroxymethyltransferase (EC 2.1.2.1). Genes: glyA (BCO_0055000, W5SUA4)
  (6R)-5,10-methylene-5,6,7,8-tetrahydrofolate + glycine + H2O = (6S)-5,6,7,8-tetrahydrofolate + L-serine [RHEA:15481]
Member: methylenetetrahydrofolate dehydrogenase (NADP(+)) (EC 1.5.1.5); methenyltetrahydrofolate cyclohydrolase (EC 3.5.4.9). Genes: folD (BCO_0112300, W5STA8)
  (6R)-5,10-methylene-5,6,7,8-tetrahydrofolate + NADP(+) = (6R)-5,10-methenyltetrahydrofolate + NADPH [RHEA:22812]
  (6R)-5,10-methenyltetrahydrofolate + H2O = (6R)-10-formyltetrahydrofolate + H(+) [RHEA:23700]
